A KEGG organism pathway
Organism: Bilophila wadsworthia (Prokaryotes > Bacteria > Thermodesulfobacteriota > Bilophila)
Derived from the reference map by orthology, which does not show that the pathway is active here.
Only part of this genome's gene assignments is listed here.

## Reactions
Itaconate <=> Itaconyl-CoA. ATP + Itaconate + CoA <=> ADP + Orthophosphate + Itaconyl-CoA (R02404, EC 6.2.1.5). Catalysed by succinyl-CoA synthetase beta subunit: WCP94_001939.

This pathway is C5-Branched dibasic acid metabolism - Bilophila wadsworthia.
KEGG pathway bws00660
Class: Metabolism > Carbohydrate metabolism
